472705.4 (emmamglass/ProbioticsAndWomensHealth): Propanoate metabolism
Organism: Pantoea conspicua
10 reactions and 10 genes.
The model file names no subsystems; reactions are grouped by the subsystem or pathway that their identifiers have in BiGG, VMH, KEGG or MetaCyc, so a group may be only a fragment of its pathway.
Gene identifiers with a prefix, such as pva:Pvag_0154, appear to be sequence matches in KEGG and can belong to other species.

1. 2-Methylisocitrate Dehydratase (rxn33789_c), EC 4.2.1.99
   cis-2-Methylaconitate + H2O ⇌ Methylisocitrate  (cytosol)
   Genes: pva:Pvag_0154

2. Glycerone-Phosphate Phosphate-Lyase (Methylglyoxal-Forming) (rxn00748_c), EC 4.2.3.3
   Glycerone-phosphate → Phosphate + 2-Oxopropanal  (cytosol)
   Genes: pagg:AL522_11200

3. 2-Hydroxybutyrate:NAD+ oxidoreductase (rxn00741_c), EC 1.1.1.27
   2-Hydroxybutyrate + NAD ⇌ NADH + H+ + 2-Oxobutyrate  (cytosol)
   Genes: asw:CVS48_07655

4. 2-Oxobutanoate formate lyase (rxn35425_c), EC 2.3.1.-, 2.3.1.54
   CoA + 2-Oxobutyrate ⇌ Formate + Propionyl-CoA  (cytosol)
   Genes: pds:CAY62_10190 or pagc:BEE12_13430

5. PTAALT-RXN (rxn28107_c), EC 2.3.1.-, 2.3.1.222, 2.3.1.8
   Propionyl-CoA + Phosphate ⇌ Propionyl phosphate + CoA  (cytosol)
   Genes: pagg:AL522_17600

6. ATP:propanoate phosphotransferase (rxn28091_c), EC 2.7.2.1, 2.7.2.15
   Propionate + ATP ⇌ ADP + Propionyl phosphate  (cytosol)
   Genes: pagc:BEE12_01140

7. Propanoate:CoA ligase (ADP-forming) (rxn00669_c), EC 6.2.1.13
   Propionate + ATP + CoA ⇌ ADP + Phosphate + Propionyl-CoA  (cytosol)
   Genes: tag:Tagg_0726

8. Propionyladenylate:Coa Propionyltransferase (rxn35424_c), EC 6.2.1.1, 6.2.1.17
   CoA + Propionyladenylate ⇌ AMP + H+ + Propionyl-CoA  (cytosol)
   Genes: pagc:BEE12_08260

9. Propane-1,2-diol:NAD+ oxidoreductase (rxn01615_c), EC 1.1.1.77
   1,2-Propanediol + NAD ⇌ NADH + H+ + L-Lactaldehyde  (cytosol)
   Genes: pagg:AL522_02455

10. ATP:propanoate adenyltransferase (rxn35418_c), EC 6.2.1.1, 6.2.1.17
   ATP + Propionate → Propionyladenylate + PPi  (cytosol)
   Genes: pagc:BEE12_08260

Genes: pagg:AL522_17600, pva:Pvag_0154, pds:CAY62_10190, pagc:BEE12_13430, pagg:AL522_11200, asw:CVS48_07655, pagc:BEE12_01140, pagg:AL522_02455, tag:Tagg_0726, pagc:BEE12_08260